# Ubiquinone and other terpenoid-quinone biosynthesis - Thermodesulfobium acidiphilum
KEGG pathway taci00130
Organism: Thermodesulfobium acidiphilum (Prokaryotes > Bacteria > Thermodesulfobiota > Thermodesulfobium)
Projected from a reference pathway through KEGG orthologs, so not all of it need apply to this organism.
Only part of this genome's gene assignments is listed here.
Class: Metabolism > Metabolism of cofactors and vitamins

Menaquinone biosynthesis, modified futalosine pathway (module M00931, partly present)
1. Chorismate => 3-[(1-Carboxyvinyl)oxy]benzoate. Chorismate <=> 3-[(1-Carboxyvinyl)oxy]benzoate + H2O (R10666, EC 4.2.1.151). Catalysed by chorismate dehydratase: TDSAC_0245.
2. 3-[(1-Carboxyvinyl)oxy]benzoate => 6-Amino-6-deoxyfutalosine. S-Adenosyl-L-methionine + 3-[(1-Carboxyvinyl)oxy]benzoate + H2O <=> 6-Amino-6-deoxyfutalosine + L-Methionine + HCO3- (R10667, EC 2.5.1.120). Catalysed by aminodeoxyfutalosine synthase: TDSAC_0246.
3. 6-Amino-6-deoxyfutalosine => Dehypoxanthine futalosine. Reaction R10668.
4. Dehypoxanthine futalosine => Cyclic dehypoxanthine futalosine. Dehypoxanthine futalosine + S-Adenosyl-L-methionine <=> Cyclic dehypoxanthine futalosine + 5'-Deoxyadenosine + L-Methionine (R08588, EC 1.21.98.1). Catalysed by cyclic dehypoxanthinyl futalosine synthase: TDSAC_0244.
5. Cyclic dehypoxanthine futalosine => 1,4-Dihydroxy-6-naphthoate. Cyclic dehypoxanthine futalosine <=> 1,4-Dihydroxy-6-naphthoate + Glycerone (R08589, EC 4.1.99.29). Catalysed by 5,8-dihydroxy-2-naphthoate synthase: TDSAC_0247.

Further reactions
  4-Hydroxybenzoate + all-trans-Polyprenyl diphosphate => 4-Hydroxy-3-polyprenylbenzoate. all-trans-Polyprenyl diphosphate + 4-Hydroxybenzoate <=> 4-Hydroxy-3-polyprenylbenzoate + Diphosphate (R05000, EC 2.5.1.39). Catalysed by 4-hydroxybenzoate polyprenyltransferase: TDSAC_1457.
  2-Methoxy-6-all-trans-polyprenyl-1,4-benzoquinol => 5-Methoxy-2-methyl-3-(all-trans-polyprenyl)benzene-1,4-diol. S-Adenosyl-L-methionine + 2-Methoxy-6-all-trans-polyprenyl-1,4-benzoquinol <=> S-Adenosyl-L-homocysteine + 5-Methoxy-2-methyl-3-(all-trans-polyprenyl)benzene-1,4-diol (R09737, EC 2.1.1.201). Catalysed by demethylmenaquinone methyltransferase / 2-methoxy-6-polyprenyl-1,4-benzoquinol methylase: TDSAC_1405.
  Demethylmenaquinol => Menaquinol. Demethylmenaquinol + S-Adenosyl-L-methionine <=> Menaquinol + S-Adenosyl-L-homocysteine (R09736, EC 2.1.1.163). Catalysed by demethylmenaquinone methyltransferase / 2-methoxy-6-polyprenyl-1,4-benzoquinol methylase: TDSAC_1405.
  4-Hydroxy-3-polyprenylbenzoate => 2-Polyprenylphenol. 2-Polyprenylphenol + CO2 <=> 4-Hydroxy-3-polyprenylbenzoate (R04985, EC 4.1.1.98). Catalysed by 4-hydroxy-3-polyprenylbenzoate decarboxylase: TDSAC_1458; flavin prenyltransferase: TDSAC_1456.
  Phylloquinone => Phylloquinol. Phylloquinone + NADH + H+ <=> Phylloquinol + NAD+ (R03816, EC 1.6.5.2). Catalysed by NAD(P)H dehydrogenase (quinone): TDSAC_0927.
  Menaquinone => Menaquinol. Menaquinone + H+ + NADH <=> Menaquinol + NAD+ (R02964, EC 1.6.5.2). Catalysed by NAD(P)H dehydrogenase (quinone): TDSAC_0927.
  2-Polyprenyl-6-methoxy-1,4-benzoquinone + S-Adenosyl-L-methionine <=> 2-Polyprenyl-3-methyl-6-methoxy-1,4-benzoquinone + S-Adenosyl-L-homocysteine (R08774). Catalysed by demethylmenaquinone methyltransferase / 2-methoxy-6-polyprenyl-1,4-benzoquinol methylase: TDSAC_1405.
